Organism: Cardamine hirsuta
Source: MapMan bin assignment (PLAZA 5.0)

Genes assigned to this bin (6):
CARHR131470, CARHR199720, CARHR163800, CARHR008440, CARHR189460, CARHR056270

MapMan bin: RNA biosynthesis > organelle machinery > transcriptional regulation > basal transcription factor (Sigma)
Identifier: 15.6.2.1
Parent bin: RNA biosynthesis > organelle machinery > transcriptional regulation
